One subsystem of phaeogem Pelvetia canaliculata, a genome-scale metabolic model of Pelvetia canaliculata: 3 reactions and 26 genes.

reaction | equation | compartment | EC | gene rule | PMID
Palmitate:CoA ligase (AMP-forming) | palmitate + coenzyme A + ATP → palmitoyl-CoA + diphosphate + AMP | cytosol | - | (P_canaliculata_contig304_13626_1) or (P_canaliculata_contig4470_16763_1 and P_canaliculata_contig6_19247_1) or (P_canaliculata_contig8151_21919_1) or (P_canaliculata_contig14672_5911_1) or (P_canaliculata_contig17491_8847_1) or (P_canaliculata_contig179_9074_1) or (P_canaliculata_contig9427_23443_1) or (P_canaliculata_contig18708_9422_1) or (P_canaliculata_contig2313_11256_1) or (P_canaliculata_contig6027_19304_1) or (P_canaliculata_contig27165_12594_1) or (P_canaliculata_contig70_20486_1) or (P_canaliculata_contig466_17097_1 and P_canaliculata_contig16748_8240_1 and P_canaliculata_contig24261_11627_1) | -
rxn01411 | sphingosine + ATP → H+ + sphingosine 1-phosphate + ADP | cytosol | - | (P_canaliculata_contig692_20389_1) or (P_canaliculata_contig28_12892_1) | -
sphingosine-1-phosphate phosphatase | sphingosine 1-phosphate + H2O → sphingosine + phosphate | cytosol | - | (P_canaliculata_contig8368_22179_1 and P_canaliculata_contig53288_18203_1 and P_canaliculata_contig53288_18202_1 and P_canaliculata_contig24891_11858_1) or (P_canaliculata_contig53288_18202_1) or (P_canaliculata_contig24891_11858_1) or (P_canaliculata_contig34091_14520_1 and P_canaliculata_contig27753_12785_1 and P_canaliculata_contig4183_16175_1 and P_canaliculata_contig2830_13013_1) or (P_canaliculata_contig53288_18203_1 and P_canaliculata_contig8368_22179_1) | -

Genes: P_canaliculata_contig304_13626_1, P_canaliculata_contig4470_16763_1, P_canaliculata_contig6_19247_1, P_canaliculata_contig8151_21919_1, P_canaliculata_contig14672_5911_1, P_canaliculata_contig17491_8847_1, P_canaliculata_contig179_9074_1, P_canaliculata_contig9427_23443_1, P_canaliculata_contig18708_9422_1, P_canaliculata_contig2313_11256_1, P_canaliculata_contig6027_19304_1, P_canaliculata_contig27165_12594_1, P_canaliculata_contig70_20486_1, P_canaliculata_contig466_17097_1, P_canaliculata_contig16748_8240_1, P_canaliculata_contig24261_11627_1, P_canaliculata_contig692_20389_1, P_canaliculata_contig28_12892_1, P_canaliculata_contig8368_22179_1, P_canaliculata_contig53288_18203_1, P_canaliculata_contig53288_18202_1, P_canaliculata_contig24891_11858_1, P_canaliculata_contig34091_14520_1, P_canaliculata_contig27753_12785_1, P_canaliculata_contig4183_16175_1, P_canaliculata_contig2830_13013_1

Subsystem: sphingosine and sphingosine-1-phosphate metabolism